Organism: Eikenella corrodens ATCC 23834
Category: Metabolite Pathway / Metabolic
Propagated by homology from SMP0001907

## Description
PreQ0 or 7-cyano-7-carbaguanine is biosynthesized by degrading GTP. GTP first interacts with water through a GTP cyclohydrolase resulting in the release of a formate, a hydrogen ion and a 7,8-dihydroneopterin 3'-triphosphate. The latter compound then interacts with water through a 6-carboxy-5,6,7,8-tetrahydropterin synthase resulting in a acetaldehyde, triphosphate, 2 hydrogen ion and 6-carboxy-5,6,7,8-tetrahydropterin. The latter compound then reacts spontaneously with a hydrogen ion resulting in the release of a ammonium molecule and a 7-carboxy-7-deazaguanine. This compound then interacts with ATP and ammonium through 7-cyano-7-deazaguanine synthase resulting in the release of water, phosphate, ADP, hydrogen ion and a 7-cyano-7-carbaguanine. The degradation of 7-cyano-7-deazaguanine can lead to produce a preQ1 or a queuine by reacting with 3 hydrogen ions and 2 NADPH through a 7-cyano-7-deazaguanine reductase. PreQ1 then interacts with a guanine 34 in tRNA through a tRNA-guanine transglycosylase resulting in a release of a guanine and a 7-aminomethyl-7-deazaguanosine 34 in tRNA. This nucleic acid then interacts with SAM through a S-adenosylmethionine tRNA ribosyltransferase-isomerase resulting in a release of a hydrogen ion, L-methionine, adenine and an epoxyqueuosine

## Reactions among these elements
1. 6-Carboxy-5,6,7,8-tetrahydropterin + Hydrogen Ion => 7-Deaza-7-carboxyguanine + Ammonium
2. 7-Aminomethyl-7-carbaguanine <=> 7-Aminomethyl-7-deazaguanosine
3. 7-aminomethyl-7-deazaguanosine34 in tRNA + S-Adenosylmethionine => Hydrogen Ion + L-Methionine + Adenine + epoxyqueuosine; catalysed by S-adenosylmethionine:tRNA ribosyltransferase-isomerase

## Proteins
Aminotransferase; NADPH-dependent 7-cyano-7-deazaguanine reductase; Queuine tRNA-ribosyltransferase; S-adenosylmethionine:tRNA ribosyltransferase-isomerase

## Genes in the diagram
EIKCOROL_01335, EIKCOROL_00362, carB, queF, tgt, queA

## Compounds and other labels in the diagram
6-Carboxy-5,6,7,8-tetrahydropterin; 7,8-dihydroneopterin 3'-triphosphate; 7-Aminomethyl-7-carbaguanine; 7-Aminomethyl-7-deazaguanosine; 7-aminomethyl-7-deazaguanosine34 in tRNA; 7-Cyano-7-carbaguanine; 7-Deaza-7-carboxyguanine; Acetaldehyde; Adenine; Adenosine diphosphate; Adenosine triphosphate; Ammonium; epoxyqueuosine; Formic acid; Guanine; Guanosine triphosphate; Hydrogen Ion; L-Methionine; NADP; NADPH; Phosphate; Protein; Queuine; S-Adenosylmethionine; Triphosphate; tRNA guanine; Water; Zinc (II) ion

Pathway: PreQ0 Metabolism (SMP0465199)